Clusters of the STRING functional association network
Organism: Ovis aries

Mostly uncharacterized, incl. FAM20, C-terminal, and Sulfhydryl oxidase: SAMD7, STKLD1, FAM20C, W5PJJ6_SHEEP, W5PJJ8_SHEEP, W5PL10_SHEEP, W5PQA7_SHEEP, W5PZ57_SHEEP, W5PZV9_SHEEP, W5Q3B5_SHEEP, OTOS
Mixed, incl. FAM20, C-terminal, and Sulfhydryl oxidase: STKLD1, FAM20C, W5PJJ6_SHEEP, W5PJJ8_SHEEP, W5PZ57_SHEEP
Mixed, incl. Sterile alpha motif., and Sensory perception of sound: SAMD7, W5PQA7_SHEEP, W5PZV9_SHEEP, W5Q3B5_SHEEP, OTOS
Mostly uncharacterized, incl. Ladinin 1, and Regulation of centriole replication: C11orf68, CEP295NL, LRRC31, ZNF358, CEP295, GPT, CES4A, KIAA0895L, W5NYB8_SHEEP, TMEM114, ELF1, GPR182, LRFN5, ZNF512B, CLRN2, LOC101121544, FNDC9, W5PSX5_SHEEP, RABEPK, GABPA, ATG4D, ZNF740, W5Q7D3_SHEEP, CLDND1, ENSOARP00000019936, FNDC7, GABPB1
Mostly uncharacterized, incl. Alanine metabolism, and Transcription factor Elf, N-terminal: CEP295NL, LRRC31, ZNF358, CEP295, GPT, CES4A, KIAA0895L, ELF1, GPR182, ZNF512B, CLRN2, GABPA, ATG4D, ZNF740, CLDND1, GABPB1
Mostly uncharacterized, incl. Alanine metabolism, and Clarin: CEP295NL, LRRC31, ZNF358, CEP295, GPT, CES4A, GPR182, ZNF512B, CLRN2, ZNF740, CLDND1
Mixed, incl. G-protein coupled estrogen receptor 1-like, and Trimeric LpxA-like superfamily: ZNF358, CES4A, GPR182, ZNF512B, ZNF740, CLDND1
Mixed, incl. Alanine metabolism, and Clarin: CEP295NL, LRRC31, CEP295, GPT, CLRN2
Mixed, incl. Transcription factor Elf, N-terminal, and Microtubule-associated tyrosine carboxypeptidase: KIAA0895L, ELF1, GABPA, ATG4D, GABPB1
Mixed, incl. Ladinin 1, and Kelch motif: C11orf68, W5NYB8_SHEEP, LRFN5, LOC101121544, FNDC9, W5PSX5_SHEEP, RABEPK, W5Q7D3_SHEEP, ENSOARP00000019936, FNDC7
Ladinin 1, and Kelch motif: W5NYB8_SHEEP, LRFN5, LOC101121544, W5PSX5_SHEEP, RABEPK
Mostly uncharacterized, incl. Negative regulation of cell division, and Extrinsic component of endosome membrane: W5NPM1_SHEEP, SLC13A1, ASB15, PEX11G, GPR15, SHE, TMEM72, C8orf34, CBY3, KCNG2, STC2, OR51G2, W5PAR6_SHEEP, PCIF1, GSDMC, WDR91, PLXDC1, MYPOP, C10orf99, RPRML, W5PLH6_SHEEP, C14H16orf74, W5PMW8_SHEEP, MKRN1, TMEM251, SUSD2, TMEM100, WDR81, FGD2, RASSF9, CLMN, MTMR10, W5Q3S8_SHEEP, TESC, FAM83F, GPSM3, SLCO4C1
Mostly uncharacterized, incl. Negative regulation of cell division, and Spondin_N: W5NPM1_SHEEP, SLC13A1, ASB15, GPR15, SHE, TMEM72, C8orf34, CBY3, KCNG2, STC2, W5PAR6_SHEEP, PCIF1, GSDMC, MYPOP, C10orf99, W5PLH6_SHEEP, MKRN1, SUSD2, TMEM100, FGD2, CLMN, W5Q3S8_SHEEP, TESC, GPSM3, SLCO4C1
Mixed, incl. Negative regulation of cell division, and Stanniocalcin: W5NPM1_SHEEP, GPR15, SHE, TMEM72, STC2, PCIF1, C10orf99, SUSD2, TMEM100, FGD2, CLMN, TESC, GPSM3, SLCO4C1
Mixed, incl. FGD1-4, C-terminal PH domain, and Positive regulation of sodium:proton antiporter activity: FGD2, CLMN, TESC, GPSM3, SLCO4C1
Negative regulation of cell division, and Serpentine type 7TM GPCR chemoreceptor Srv: W5NPM1_SHEEP, GPR15, PCIF1, C10orf99, SUSD2
Mostly uncharacterized, incl. Spondin_N, and Sodium/sulphate symporter, conserved site: SLC13A1, ASB15, C8orf34, CBY3, KCNG2, W5PAR6_SHEEP, GSDMC, MYPOP, W5PLH6_SHEEP, MKRN1, W5Q3S8_SHEEP
Mixed, incl. Spondin_N, and E3 ubiquitin-protein ligase makorin, C-terminal: C8orf34, KCNG2, GSDMC, MYPOP, MKRN1, W5Q3S8_SHEEP
Mixed, incl. TMEM14 family, and Polynucleotide 5 dephosphorylation: W5NX44_SHEEP, ENOSF1, RBM5, DUSP11, RAB37, ZNF34
Mixed, incl. Sodium/sulphate symporter, conserved site, and Chibby family: SLC13A1, ASB15, CBY3, W5PAR6_SHEEP, W5PLH6_SHEEP
Mixed, incl. Extrinsic component of endosome membrane, and Plexin domain-containing protein: PEX11G, WDR91, PLXDC1, TMEM251, WDR81, RASSF9, MTMR10
Mostly uncharacterized, incl. Transmembrane protein 82, and Microtubule-associated protein Jupiter: W5NPJ0_SHEEP, KIAA0556, TBX22, W5NSL8_SHEEP, CFAP36, VWA1, W5P3S5_SHEEP, GON4L, DCDC2C, DCDC2, KLHL17, NTAN1, GABRE, TMEM82, CCDC181, JPT1, ZDHHC3, ZNF638, CEP78, MS4A13, CLASP1, ASPDH, BNC2, KIF13B, SDR42E2, ENOX2, CRAMP1, JPT2, MAP9, SEBOX, XPR1, SH3BP4, TMEM200A, PCNX4
Mostly uncharacterized, incl. Transmembrane protein 82, and Cilia- and flagella-associated protein 36: W5NPJ0_SHEEP, TBX22, CFAP36, VWA1, W5P3S5_SHEEP, DCDC2C, DCDC2, KLHL17, NTAN1, GABRE, TMEM82, CCDC181, ZDHHC3, ZNF638, CEP78, CLASP1, BNC2, KIF13B, ENOX2, SEBOX, XPR1, SH3BP4, TMEM200A
Mixed, incl. Cilia- and flagella-associated protein 36, and Doublecortin domain: TBX22, CFAP36, VWA1, W5P3S5_SHEEP, DCDC2C, DCDC2, KLHL17, GABRE, ZDHHC3, KIF13B, SEBOX, XPR1, TMEM200A
Mixed, incl. Negative regulation of chloride transport, and Uncharacterised conserved protein (DUF2371): DCDC2, GABRE, ZDHHC3, SEBOX, TMEM200A
Mixed, incl. Cilia- and flagella-associated protein 36, and POZ domain binding: CFAP36, VWA1, W5P3S5_SHEEP, DCDC2C, KLHL17, XPR1
Mixed, incl. Transmembrane protein 82, and Ultradian rhythm: W5NPJ0_SHEEP, NTAN1, TMEM82, CCDC181, ZNF638, CEP78, CLASP1, BNC2, ENOX2, SH3BP4
Mixed, incl. Ultradian rhythm, and Protein disconnected-like: CCDC181, ZNF638, CLASP1, BNC2, ENOX2
Transmembrane protein 82, and protein-N-terminal asparagine amidohydrolase activity: W5NPJ0_SHEEP, NTAN1, TMEM82, CEP78, SH3BP4
Mixed, incl. Paired amphipathic helix, and 3-beta hydroxysteroid dehydrogenase/isomerase: KIAA0556, GON4L, MS4A13, SDR42E2, CRAMP1, MAP9, PCNX4
Mostly uncharacterized, incl. Protein ufmylation, and Microtubule anchoring at centrosome: W5NQG5_SHEEP, W5NRF2_SHEEP, W5NSR6_SHEEP, CEP76, RNF130, C25H10orf53, NINL, LARGE2, TTC7B, TMED6, TMEM222, DDRGK1, W5P498_SHEEP, NUDT22, W5P6Q6_SHEEP, CFDP1, W5PBN0_SHEEP, COPZ2, ECD, CDK5RAP3, UFSP2, GZMK, UBA5, APOF, APTX, UFC1, UFM1, W5PJX3_SHEEP, WDYHV1, QPCTL, C7orf31, OSTM1, ZFPL1, UFL1, W5PS53_SHEEP, ERC1, SNTG1, RNF114, ST18, CLCN7, CCDC86, HECTD2, ZNF385A, QTRT1, LOC114109651, UFSP1, FAM131B, W5QCE7_SHEEP, GRAMD4, QTRT2, TRABD, W5QIF3_SHEEP
Mixed, incl. Protein ufmylation, and deUFMylase activity: W5NQG5_SHEEP, W5NSR6_SHEEP, CEP76, LARGE2, TTC7B, TMED6, DDRGK1, W5P498_SHEEP, NUDT22, W5P6Q6_SHEEP, CFDP1, COPZ2, CDK5RAP3, UFSP2, GZMK, UBA5, APOF, APTX, UFC1, UFM1, WDYHV1, QPCTL, OSTM1, UFL1, SNTG1, CLCN7, CCDC86, ZNF385A, QTRT1, LOC114109651, UFSP1, QTRT2, TRABD
Mixed, incl. Protein ufmylation, and deUFMylase activity: W5NQG5_SHEEP, W5NSR6_SHEEP, DDRGK1, W5P6Q6_SHEEP, CFDP1, CDK5RAP3, UFSP2, GZMK, UBA5, APOF, APTX, UFC1, UFM1, UFL1, SNTG1, CCDC86, ZNF385A, UFSP1
Protein ufmylation, and deUFMylase activity: W5NQG5_SHEEP, W5NSR6_SHEEP, DDRGK1, W5P6Q6_SHEEP, CDK5RAP3, GZMK, UBA5, UFC1, UFM1, UFL1, SNTG1, UFSP1
Protein ufmylation: DDRGK1, CDK5RAP3, UBA5, UFC1, UFM1, UFL1
Mixed, incl. UFM1 conjugating enzyme activity, and Syntrophin: W5NQG5_SHEEP, W5NSR6_SHEEP, W5P6Q6_SHEEP, GZMK, SNTG1
Mixed, incl. 7SK snRNP, and La-type HTH domain: TBC1D2B, LARP7, OR13C3, W5PJ65_SHEEP, HEXIM2, LARP4B, MEPCE
Mixed, incl. Apolipoprotein F, and deUFMylase activity: CFDP1, UFSP2, APOF, APTX, CCDC86, ZNF385A
Mixed, incl. Queuine tRNA-ribosyltransferase, and Transepithelial chloride transport: CEP76, LARGE2, TTC7B, TMED6, W5P498_SHEEP, NUDT22, COPZ2, WDYHV1, QPCTL, OSTM1, CLCN7, QTRT1, QTRT2, TRABD
Mixed, incl. Coatomer subunit zeta, and Peptidyl-glutamine modification: TTC7B, TMED6, NUDT22, COPZ2, WDYHV1, QPCTL, TRABD
